Organism: Gluconacetobacter johannae. Proteins placed by automatic annotation (unreviewed entries).

Sub-pathway: 7,8-diaminononanoate from 8-amino-7-oxononanoate (SAM route)
Step 1 of 1: adenosylmethionine--8-amino-7-oxononanoate transaminase (EC 2.6.1.62). Genes: bioA (HLH21_10670, A0A7W4J872)
  (8S)-8-amino-7-oxononanoate + S-adenosyl-L-methionine = S-adenosyl-4-methylsulfanyl-2-oxobutanoate + (7R,8S)-7,8-diammoniononanoate [RHEA:16861]

Sub-pathway: biotin from 7,8-diaminononanoate
Step 1 of 2: dethiobiotin synthase (EC 6.3.3.3). Genes: bioD (HLH21_10655, A0A7W4J7Y1)
  (7R,8S)-7,8-diammoniononanoate + CO2 + ATP = (4R,5S)-dethiobiotin + ADP + phosphate + 3 H(+) [RHEA:15805]
Step 2 of 2: biotin synthase (EC 2.8.1.6). Genes: bioB (HLH21_07910, A0A7W4P3H0)
  (4R,5S)-dethiobiotin + (sulfur carrier)-SH + 2 reduced [2Fe-2S]-[ferredoxin] + 2 S-adenosyl-L-methionine = (sulfur carrier)-H + biotin + 2 5'-deoxyadenosine + 2 L-methionine + 2 oxidized [2Fe-2S]-[ferredoxin] [RHEA:22060]

Pathway: biotin biosynthesis (cofactor biosynthesis) in Gluconacetobacter johannae.
